A KEGG organism pathway
Organism: Nostocoides sp. HKS02 (Prokaryotes > Bacteria > Actinomycetota > Nostocoides)
Derived from the reference map by orthology, which does not show that the pathway is active here.

## Genes
  rpsA (GKE56_03905): 30S ribosomal protein S1 [K02945]
  rpsB (GKE56_07900): 30S ribosomal protein S2 [K02967]
  rpsC (GKE56_10350): 30S ribosomal protein S3 [K02982]
  rpsD (GKE56_10245): 30S ribosomal protein S4 [K02986]
  rpsE (GKE56_10295): 30S ribosomal protein S5 [K02988]
  rpsF (GKE56_13135): 30S ribosomal protein S6 [K02990]
  rpsG (GKE56_10405): 30S ribosomal protein S7 [K02992]
  rpsH (GKE56_10310): 30S ribosomal protein S8 [K02994]
  rpsI (GKE56_10195): 30S ribosomal protein S9 [K02996]
  rpsJ (GKE56_10385): 30S ribosomal protein S10 [K02946]
  rpsK (GKE56_10250): 30S ribosomal protein S11 [K02948]
  GKE56_10410: 30S ribosomal protein S12 [K02950]
  rpsM (GKE56_10255): 30S ribosomal protein S13 [K02952]
  GKE56_10315: type Z 30S ribosomal protein S14 [K02954]
  rpsO (GKE56_02305): 30S ribosomal protein S15 [K02956]
  rpsP (GKE56_07995): 30S ribosomal protein S16 [K02959]
  rpsQ (GKE56_10335): 30S ribosomal protein S17 [K02961]
  rpsS (GKE56_10360): 30S ribosomal protein S19 [K02965]
  rpsT (GKE56_02540): 30S ribosomal protein S20 [K02968]
  rplA (GKE56_10495): 50S ribosomal protein L1 [K02863]
  rplC (GKE56_10380): 50S ribosomal protein L3 [K02906]
  rplD (GKE56_10375): 50S ribosomal protein L4 [K02926]
  rplE (GKE56_10320): 50S ribosomal protein L5 [K02931]
  rplF (GKE56_10305): 50S ribosomal protein L6 [K02933]
  rplL (GKE56_10480): 50S ribosomal protein L7/L12 [K02935]
  rplI (GKE56_13150): 50S ribosomal protein L9 [K02939]
  rplK (GKE56_10500): 50S ribosomal protein L11 [K02867]
  rplM (GKE56_10200): 50S ribosomal protein L13 [K02871]
  rplN (GKE56_10330): 50S ribosomal protein L14 [K02874]
  rplO (GKE56_10285): 50S ribosomal protein L15 [K02876]
  rplP (GKE56_10345): 50S ribosomal protein L16 [K02878]
  rplQ (GKE56_10235): 50S ribosomal protein L17 [K02879]
  rplR (GKE56_10300): 50S ribosomal protein L18 [K02881]
  rplS (GKE56_07960): 50S ribosomal protein L19 [K02884]
  rplT (GKE56_03150): 50S ribosomal protein L20 [K02887]
  rplU (GKE56_07530): 50S ribosomal protein L21 [K02888]
  rplV (GKE56_10355): 50S ribosomal protein L22 [K02890]
  rplW (GKE56_10370): 50S ribosomal protein L23 [K02892]
  rplX (GKE56_10325): 50S ribosomal protein L24 [K02895]
  GKE56_15945: 50S ribosomal protein L25/general stress protein Ctc [K02897]
  rpmA (GKE56_07525): 50S ribosomal protein L27 [K02899]
  rpmB (GKE56_08155): 50S ribosomal protein L28 [K02902]
  GKE56_10340: 50S ribosomal protein L29 [K02904]
  rpmD (GKE56_10290): 50S ribosomal protein L30 [K02907]
  rpmE (GKE56_08545): 50S ribosomal protein L31 [K02909]
  rpmF (GKE56_08100): 50S ribosomal protein L32 [K02911]
  rpmG (GKE56_10550): 50S ribosomal protein L33 [K02913]
  rpmH (GKE56_13020): 50S ribosomal protein L34 [K02914]
  rpmI (GKE56_03145): 50S ribosomal protein L35 [K02916]
  rpmJ (GKE56_10260): 50S ribosomal protein L36 [K02919]
  GKE56_03250: 16S ribosomal RNA [K01977]
  GKE56_03255: 23S ribosomal RNA [K01980]
  rrf (GKE56_03260): 5S ribosomal RNA [K01985]

This pathway is Ribosome - Nostocoides sp. HKS02.
KEGG pathway teh03010
Class: Genetic Information Processing > Translation
